Organism: Arabidopsis thaliana
Source: MapMan bin assignment (MapMan store resource 532)

Genes assigned to this bin (1):
- AT5G51110 (Transcriptional coactivator/pterin dehydratase)

MapMan bin: Photosynthesis > calvin cycle > ribulose-1,5-bisphosphat carboxylase/oxygenase (RuBisCo) activity > RuBisCo assembly > assembly factor (RAF2)
Identifier: 1.2.1.2.6
Parent bin: Photosynthesis > calvin cycle > ribulose-1,5-bisphosphat carboxylase/oxygenase (RuBisCo) activity > RuBisCo assembly
